Cell wall organisation > cutin and suberin > cuticular lipid formation > alkane-forming pathway > CER1-CER3 alkane-forming complex > electron supply module > electron shuttle hemoprotein (Cyt-b5)
Lupinus albus, MapMan bin assignment (PLAZA 5.0)

Identifier: 21.9.1.7.1.3.2
Parent bin: Cell wall organisation > cutin and suberin > cuticular lipid formation > alkane-forming pathway > CER1-CER3 alkane-forming complex > electron supply module

Genes assigned to this bin (10):
Lalb_Chr03g0041741 Lalb_Chr04g0255541 Lalb_Chr08g0239931 Lalb_Chr08g0239941 Lalb_Chr10g0100751 Lalb_Chr11g0062821 Lalb_Chr11g0067161 Lalb_Chr12g0209661 Lalb_Chr13g0291171 Lalb_Chr17g0342851
